Organism: Spinacia oleracea
Source: PlantRegMap
Method: promoter scan with the factor's binding motif, no further support

Genes with the motif in their promoter (1704):
Sp_000060_dkjs, Sp_000180_aycw, Sp_000380_usot, Sp_000520_pqjr, Sp_000770_yiis, Sp_001040_fnmz, Sp_001070_untf, Sp_001280_ojoj, Sp_001500_itxk, Sp_001520_mpcs, Sp_001630_afnj, Sp_001800_annm, Sp_001930_qmgc, Sp_001970_kcep, Sp_001981z73, Sp_001991z76, Sp_002260_zuye, Sp_002270_yfxi, Sp_002380_ruei, Sp_002500_qdzc, Sp_003100_txnc, Sp_003330_xiwf, Sp_003350_jpao, Sp_003400_nrua, Sp_003491z114,
Sp_003690_ifzp, Sp_003770_sckh, Sp_004120_qwyi, Sp_004211z126, Sp_004270_eaaq, Sp_004370_hrut, Sp_004650_oaoa, Sp_004730_mmzy, Sp_004780_rhsg, Sp_004840_drgz, Sp_005030_fqaq, Sp_005070_ydxz, Sp_005160_dmgq, Sp_005280_rwti, Sp_005351z325, Sp_005430_sckz, Sp_005490_ymit, Sp_005611z387, Sp_005670_ocsh, Sp_005690_rdyf, Sp_006030_fgug, Sp_006300_iadf, Sp_006561z407, Sp_006641z411, Sp_006870_fwpd,
Sp_006880_jgjk, Sp_006970_ufdg, Sp_007360_rrgt, Sp_007430_mixs, Sp_007600_qpnk, Sp_007610_wffg, Sp_008000_cufa, Sp_008080_dihy, Sp_008231z471, Sp_008410_nacj, Sp_008511z481, Sp_008880_tfmt, Sp_009020_herf, Sp_009161z500, Sp_009290_wckf, Sp_009330_fkwi, Sp_009741z509, Sp_010060_scjm, Sp_010090_kyoh, Sp_010230_ffys, Sp_010240_xuag, Sp_010400_zpzr, Sp_010410_znoq, Sp_010421z547, Sp_010460_zaoa,
Sp_010580_catk, Sp_010720_zxac, Sp_010881z563, Sp_010950_deph, Sp_010970_uhic, Sp_011020_ppjr, Sp_011280_koso, Sp_011420_xkst, Sp_011520_xmqu, Sp_011570_rfcq, Sp_011600_sdci, Sp_011690_anye, Sp_011910_fsht, Sp_012050_nrcp, Sp_012210_ayno, Sp_012610_dhgc, Sp_012750_pezj, Sp_012800_kdxn, Sp_013050_egph, Sp_013720_ncsj, Sp_013810_tgod, Sp_013920_oprw, Sp_014020_terc, Sp_014150_cozg, Sp_014241z685,
Sp_014310_zwsu, Sp_014370_krta, Sp_014570_pomf, Sp_014620_dsee, Sp_014730_trif, Sp_014780_szhk, Sp_014910_mzmo, Sp_014950_gxnw, Sp_015040_ahyf, Sp_015070_ztfj, Sp_015130_fjyr, Sp_015320_cmxs, Sp_015420_roow, Sp_015440_ztks, Sp_015560_fpqu, Sp_015620_qjha, Sp_016130_tpsi, Sp_016150_mcsj, Sp_016280_tzrc, Sp_016350_nqfi, Sp_016400_ayfp, Sp_016430_rdfq, Sp_016820_jmos, Sp_016891z758, Sp_017101z764,
Sp_017170_pyfh, Sp_017210_gaad, Sp_017340_nfeo, Sp_017360_icen, Sp_017510_jcoz, Sp_017780_wune, Sp_017850_jxof, Sp_017920_yrqg, Sp_018000_xgtu, Sp_018070_qpfm, Sp_018440_crwt, Sp_018530_cias, Sp_018710_fseu, Sp_018820_eeqn, Sp_018840_ayqz, Sp_018920_ffzh, Sp_019440_pykr, Sp_019610_fotx, Sp_019700_gzzd, Sp_019711z836, Sp_019950_opzf, Sp_020350_sdnz, Sp_020430_esee, Sp_020450_rzwn, Sp_020600_stmi,
Sp_020610_wxex, Sp_020650_jghu, Sp_020710_toxx, Sp_020750_smke, Sp_020860_srif, Sp_021040_conx, Sp_021231z866, Sp_021300_xywf, Sp_021491z879, Sp_021600_jtfn, Sp_021920_mmsq, Sp_021950_yxjf, Sp_022490_rtjp, Sp_022550_cafe, Sp_022780_iqwn, Sp_022880_rfsx, Sp_022900_gihj, Sp_022950_jkcz, Sp_023090_ietn, Sp_023161z914, Sp_023170_ocqo, Sp_023640_nrmo, Sp_023710_rudc, Sp_023890_agpe, Sp_024060_mgtm,
Sp_024281z952, Sp_024410_cxir, Sp_024620_azdi, Sp_024800_otga, Sp_024890_hxda, Sp_024900_uzyy, Sp_025190_uoff, Sp_025270_gqjw, Sp_025340_znwj, Sp_025440_jsqk, Sp_025660_sqcn, Sp_025710_ards, Sp_025751z992, Sp_025800_uqqw, Sp_026020_gcng, Sp_026240_zxte, Sp_026270_igmq, Sp_026310_dstn, Sp_026370_zdwu, Sp_026640_raed, Sp_026740_zmhq, Sp_026750_eoux, Sp_026760_fiic, Sp_026830_yzrs, Sp_026890_xcys,
Sp_027090_sfhu, Sp_027100_muma, Sp_027130_ogme, Sp_027161z1038, Sp_027360_ksii, Sp_027620_xdmn, Sp_027700_ynrt, Sp_027740_szwt, Sp_027780_xcou, Sp_027870_opwu, Sp_028090_pzqt, Sp_028110_iktg, Sp_028120_zury, Sp_028380_xfux, Sp_028890_tkcw, Sp_028910_ajzm, Sp_029171z1083, Sp_029381z1095, Sp_029620_hmjo, Sp_029740_jnyc, Sp_029820_mnyw, Sp_029890_oqxc, Sp_029970_jstp, Sp_030100_idog, Sp_030120_fdyt,
Sp_030190_yata, Sp_030551z1130, Sp_030610_ifoe, Sp_030670_kowi, Sp_030840_ezcx, Sp_031100_djhy, Sp_031340_mtkg, Sp_031700_xoqg, Sp_032240_kwyi, Sp_032250_jfau, Sp_032290_xsaw, Sp_032430_tjwu, Sp_032520_zjrj, Sp_032660_ytmp, Sp_032780_cscf, Sp_032931z1186, Sp_033230_yrso, Sp_033640_fxhj, Sp_033671z1214, Sp_033680_jrqw, Sp_033740_yzdh, Sp_033821z1232, Sp_033840_scsg, Sp_033860_ytxx, Sp_034160_ykec,
Sp_034161z1257, Sp_034161z1258, Sp_034161z1286, Sp_034170_odym, Sp_034270_iosm, Sp_034300_sczo, Sp_034450_dosp, Sp_034520_zssd, Sp_034550_mcix, Sp_035040_tnti, Sp_035120_edcp, Sp_035670_czfw, Sp_035930_jurr, Sp_036240_ptwk, Sp_036250_pgmh, Sp_036260_fikz, Sp_036340_ewfe, Sp_036620_cxuz, Sp_036670_fmwg, Sp_036710_pmuw, Sp_036750_moji, Sp_036800_jits, Sp_037020_othq, Sp_037180_rmdo, Sp_037560_umhc,
Sp_037850_skwm, Sp_037940_gmke, Sp_038090_gkqa, Sp_038400_rjek, Sp_038581z1458, Sp_038590_cpfn, Sp_038681z1461, Sp_038820_uart, Sp_038930_yaap, Sp_039130_yyic, Sp_039370_tshm, Sp_039550_toft, Sp_039560_tthj, Sp_039680_iomx, Sp_039810_uypy, Sp_039900_repk, Sp_040230_zngs, Sp_040330_odjx, Sp_040340_zyjf, Sp_040510_ijkc, Sp_040621z1513, Sp_040780_rjgj, Sp_040871z1520, Sp_040941z1523, Sp_041050_uxxc,
Sp_041270_oydt, Sp_041301z1539, Sp_041760_kkor, Sp_041890_hfhg, Sp_041940_omxr, Sp_041970_tsis, Sp_042030_fpyg, Sp_042320_ymep, Sp_042430_whwr, Sp_042440_jdgg, Sp_042460_fczt, Sp_042520_xnnt, Sp_042840_nuep, Sp_043120_kjgz, Sp_043140_kppz, Sp_043271z1641, Sp_043450_qdgs, Sp_043820_hawa, Sp_044230_meqy, Sp_044261z1673, Sp_044370_ewgi, Sp_045000_fhxz, Sp_045590_qdat, Sp_045640_mczd, Sp_045650_zmyc,
Sp_045990_mjhu, Sp_046001z1713, Sp_046070_emtd, Sp_046300_edek, Sp_046410_dkjz, Sp_046640_anrd, Sp_046660_mmdi, Sp_046910_cjyg, Sp_046980_mwoo, Sp_047120_acec, Sp_047430_tcmk, Sp_047480_fyeu, Sp_047640_nmdu, Sp_047740_fhuf, Sp_047810_zaaw, Sp_047870_duik, Sp_047930_iamd, Sp_048020_ksrs, Sp_048030_ewqa, Sp_048170_xyhk, Sp_048220_ccss, Sp_048390_tepd, Sp_048790_aukh, Sp_048830_kgiw, Sp_049010_xxhz,
Sp_049160_fmaf, Sp_049470_nacp, Sp_049650_yhzk, Sp_050170_cdsw, Sp_050240_ueda, Sp_050270_qxjg, Sp_050320_roth, Sp_050380_nrqo, Sp_050490_oqae, Sp_050520_sfxp, Sp_050670_awjy, Sp_050740_fgdz, Sp_050981z1853, Sp_051200_yuof, Sp_051220_gueo, Sp_051500_xomr, Sp_051560_nuxh, Sp_051570_gnyk, Sp_051630_ssst, Sp_051730_xugc, Sp_051770_hqej, Sp_051860_ujri, Sp_051910_ypoz, Sp_051911z1888, Sp_051920_gmcc,
Sp_052270_ckpc, Sp_052370_xpee, Sp_052690_saqg, Sp_052720_wogz, Sp_052740_quys, Sp_052841z1915, Sp_053000_hzse, Sp_053180_jcxy, Sp_053210_pkrc, Sp_053420_qzdw, Sp_053780_uuhg, Sp_053850_wwyq, Sp_053930_pgma, Sp_053940_cqkz, Sp_053941z1957, Sp_053990_mrqa, Sp_054020_nmdi, Sp_054120_zqcg, Sp_054310_wokh, Sp_054400_ncjx, Sp_054570_ynad, Sp_054840_pjrk, Sp_054880_irjj, Sp_054960_kggw, Sp_055030_itjt,
Sp_055130_psip, Sp_055230_wtkc, Sp_055310_naxu, Sp_055401z2006, Sp_055620_kwhr, Sp_055670_rnri, Sp_056020_kjcr, Sp_056270_qrni, Sp_056301z2028, Sp_056410_cffr, Sp_056560_gowq, Sp_056710_dzuy, Sp_056800_nksd, Sp_056890_ecws, Sp_057120_cdwn, Sp_057130_uamm, Sp_057180_augi, Sp_057310_emks, Sp_057351z2075, Sp_057390_dfoe, Sp_057530_kpxh, Sp_057570_pnqm, Sp_058151z2108, Sp_058230_ygyd, Sp_058250_wqpa,
Sp_058320_uqzm, Sp_058321z2113, Sp_058380_crmh, Sp_058630_zgho, Sp_058640_rgzp, Sp_058810_wkha, Sp_058991z2130, Sp_059060_ydqj, Sp_059360_pwqx, Sp_059370_qgrm, Sp_059410_hyud, Sp_059430_zjkr, Sp_059640_wuom, Sp_059970_ayqy, Sp_059980_jtde, Sp_060210_rqms, Sp_060310_kmds, Sp_060630_hupu, Sp_060670_jqsu, Sp_060840_hcxm, Sp_060860_mcer, Sp_060890_tdtj, Sp_060981z2179, Sp_061040_smrx, Sp_061770_jizw,
Sp_061820_oqga, Sp_062080_phky, Sp_062100_jgme, Sp_062650_gngf, Sp_062660_tkzf, Sp_062711z2231, Sp_062850_icuo, Sp_062960_pece, Sp_063000_xapr, Sp_063011z2234, Sp_063120_gosg, Sp_063310_tciq, Sp_063470_pkcn, Sp_063510_tmop, Sp_063920_hopc, Sp_064090_phdg, Sp_064110_uers, Sp_064760_qzuw, Sp_065190_acgo, Sp_065210_zdrs, Sp_065481z2317, Sp_065540_eycf, Sp_065581z2320, Sp_065790_ncys, Sp_066140_rgkm,
Sp_066540_tokc, Sp_066740_srto, Sp_066860_ncrg, Sp_066910_kzhw, Sp_067260_qxpd, Sp_067300_htux, Sp_067320_osgz, Sp_067430_snsg, Sp_067521z2366, Sp_067720_upzk, Sp_067740_pdik, Sp_067760_dkps, Sp_067870_qcny, Sp_067910_azeh, Sp_067930_idjg, Sp_068700_kkym, Sp_069250_fpxs, Sp_069320_zapz, Sp_069340_xtnk, Sp_069380_grqa, Sp_069400_rdww, Sp_069790_dton, Sp_069820_fmse, Sp_069960_tszp, Sp_070060_cdmu,
Sp_070080_qwzk, Sp_070260_rqas, Sp_070600_cqhx, Sp_070720_nzjr, Sp_070760_xzrh, Sp_070800_gycf, Sp_070820_neqh, Sp_071001z2466, Sp_071140_msry, Sp_071210_aukg, Sp_071300_xeww, Sp_071320_ekpp, Sp_071480_ycdw, Sp_071500_shoz, Sp_071510_rzqg, Sp_071820_awat, Sp_072120_fihn, Sp_072151z2530, Sp_072510_nstc, Sp_072610_ptgz, Sp_072810_wxgo, Sp_073100_mtog, Sp_073270_hmaq, Sp_073680_kxit, Sp_073740_jrcp,
Sp_073790_oxms, Sp_073881z2581, Sp_074361z2592, Sp_074440_hftq, Sp_074550_dpkg, Sp_074560_mfgj, Sp_074710_izry, Sp_074730_rfxn, Sp_074760_mutx, Sp_074761z2603, Sp_074830_kuwx, Sp_074991z2610, Sp_074991z2611, Sp_075020_qtfe, Sp_075480_mxiu, Sp_075520_mfdc, Sp_075630_cyhh, Sp_075770_kyho, Sp_075880_oydj, Sp_075971z2670, Sp_075980_cnsx, Sp_075990_rmxu, Sp_076020_hyxj, Sp_076120_jsgg, Sp_076140_szqw,
Sp_076290_gzwi, Sp_076360_yqkr, Sp_076370_jpht, Sp_076380_yfpj, Sp_076401z2675, Sp_076450_tcky, Sp_076530_dxwz, Sp_076580_mtjq, Sp_076710_aymk, Sp_076890_tmws, Sp_076970_gxzp, Sp_076990_qkjx, Sp_077000_ewjd, Sp_077020_wgsx, Sp_077110_fsdj, Sp_077330_awxc, Sp_077390_nohp, Sp_077460_fsgj, Sp_077901z2695, Sp_078270_tddu, Sp_078280_uomd, Sp_078310_quhr, Sp_078350_kwjf, Sp_078421z2713, Sp_078460_efik,
Sp_078571z2719, Sp_079050_yjpi, Sp_079060_uifh, Sp_079200_fszy, Sp_079230_osrp, Sp_079250_zjpn, Sp_079380_auas, Sp_079420_oity, Sp_079580_zhwh, Sp_079640_ygyx, Sp_079670_xtwf, Sp_079690_fdat, Sp_079890_rfen, Sp_079901z2780, Sp_080100_uxoz, Sp_080180_auss, Sp_080360_wsmc, Sp_080450_iheh, Sp_080490_rrwp, Sp_080650_ehkf, Sp_080661z2811, Sp_080711z2815, Sp_080861z2823, Sp_080861z2824, Sp_080890_wnwg,
Sp_080900_wmxk, Sp_081020_eefa, Sp_081440_qtjz, Sp_081601z2883, Sp_081791z2890, Sp_081930_xqwm, Sp_082050_unun, Sp_082170_noen, Sp_082250_ptyu, Sp_082330_issp, Sp_082540_rpzs, Sp_082820_djto, Sp_082970_tddx, Sp_083240_fasi, Sp_083360_hhnp, Sp_083370_kzuj, Sp_083460_ezms, Sp_083570_ikso, Sp_083760_gqey, Sp_083920_qekq, Sp_083930_incx, Sp_084020_wpsx, Sp_084040_pyhy, Sp_084050_qujo, Sp_084060_yiuy,
Sp_084130_zpgz, Sp_084151z2989, Sp_084240_syfo, Sp_084350_ngjd, Sp_084710_zpfp, Sp_084741z3000, Sp_084750_uiuh, Sp_085000_atgp, Sp_085070_aefk, Sp_085080_nnan, Sp_085320_zfxr, Sp_085450_kkcy, Sp_085590_hasx, Sp_085700_trdy, Sp_085890_exmk, Sp_085900_tyfw, Sp_086090_yaqk, Sp_086260_dsgf, Sp_086310_wjut, Sp_086370_xkiw, Sp_086401z3066, Sp_086450_uasc, Sp_086711z3075, Sp_086770_dase, Sp_086960_eyrn,
Sp_086970_drdr, Sp_087000_usri, Sp_087010_wpcf, Sp_087011z3087, Sp_087260_syot, Sp_087270_qicw, Sp_087400_mhdw, Sp_087410_adak, Sp_087480_dryq, Sp_087620_dhxd, Sp_088050_sdin, Sp_088080_swuu, Sp_088340_tmiq, Sp_088390_wfxs, Sp_088770_khde, Sp_088790_dipa, Sp_088880_uogk, Sp_089020_fmgi, Sp_089090_qymp, Sp_089230_tjyt, Sp_089260_ohpi, Sp_089360_eagg, Sp_089370_kxth, Sp_089680_dkut, Sp_089710_cfzr,
Sp_090061z3169, Sp_090070_ddgc, Sp_090421z3183, Sp_090450_azqr, Sp_090990_asmn, Sp_091180_tyzp, Sp_091540_mmpw, Sp_091560_torw, Sp_091680_umyg, Sp_091760_ugoo, Sp_091840_xkso, Sp_092030_fhqf, Sp_092090_dcpf, Sp_092140_tyje, Sp_092260_chtu, Sp_092311z3268, Sp_092320_edrw, Sp_092660_cush, Sp_092711z3311, Sp_092820_zeso, Sp_092950_kwdz, Sp_092951z3318, Sp_092961z3320, Sp_093031z3323, Sp_093140_ewfq,
Sp_093180_zmrj, Sp_093310_zgan, Sp_093660_jrih, Sp_093760_hjzs, Sp_093910_ngfy, Sp_094030_peno, Sp_094061z3366, Sp_094081z3369, Sp_094541z3385, Sp_094860_cxft, Sp_094920_psfx, Sp_094931z3391, Sp_094940_kpiw, Sp_095150_dupf, Sp_095430_doog, Sp_095450_gmci, Sp_095550_khyq, Sp_095640_qtcu, Sp_095920_zqez, Sp_095940_fqfc, Sp_096070_wuot, Sp_096350_ryko, Sp_096680_knot, Sp_096840_iwtg, Sp_096861z3466,
Sp_096991z3480, Sp_097060_uoae, Sp_097280_sxre, Sp_097350_azys, Sp_097590_megw, Sp_097690_yfmn, Sp_097750_nznd, Sp_097990_wqed, Sp_098031z3519, Sp_098230_jrtf, Sp_098231z3533, Sp_098260_fzqo, Sp_098310_sjnz, Sp_098330_tssz, Sp_098491z3548, Sp_098720_xjmj, Sp_098921z3573, Sp_098960_inrn, Sp_099710_djpr, Sp_099750_skim, Sp_099970_geyg, Sp_100210_htwt, Sp_100220_qmxo, Sp_100351z3624, Sp_100951z3656,
Sp_101120_aiuo, Sp_101231z3669, Sp_101480_sqwo, Sp_101680_jotg, Sp_101870_mdns, Sp_101880_neuf, Sp_102010_wope, Sp_102260_pxof, Sp_102710_wpki, Sp_102890_puhr, Sp_102941z3730, Sp_102961z3732, Sp_103050_eukp, Sp_103201z3740, Sp_103290_pawi, Sp_103500_szjy, Sp_103610_zzeo, Sp_103620_thpk, Sp_103630_cdqw, Sp_103831z3761, Sp_104060_pzio, Sp_104160_mrtx, Sp_104161z3777, Sp_104220_mynj, Sp_104230_qrwt,
Sp_104400_ujwo, Sp_104500_diuk, Sp_104520_qipm, Sp_104590_rnkq, Sp_104671z3788, Sp_104890_jmwf, Sp_104940_ercp, Sp_105090_wtxq, Sp_105260_cywn, Sp_106110_jdpy, Sp_106190_sdhr, Sp_106210_sxxw, Sp_106290_fowu, Sp_106341z3848, Sp_106400_famr, Sp_106510_gkqp, Sp_106600_gmez, Sp_106681z3861, Sp_106730_fifp, Sp_106800_yksq, Sp_106900_eaqf, Sp_107060_rtie, Sp_107140_wido, Sp_107261z3948, Sp_107410_ucwr,
Sp_107420_hdnm, Sp_107540_rsnp, Sp_107550_oryn, Sp_107630_tnaw, Sp_107650_dtsj, Sp_107740_uiuo, Sp_107760_mfww, Sp_108010_etfs, Sp_108080_thus, Sp_108160_hcaf, Sp_108800_ffzn, Sp_108830_hyuc, Sp_109050_dcwa, Sp_109340_ocry, Sp_109400_ngan, Sp_109580_kihe, Sp_109700_rwgk, Sp_109880_nxyz, Sp_110440_fumj, Sp_110680_hdit, Sp_110700_ijto, Sp_110701z4127, Sp_110780_syko, Sp_110960_cxmc, Sp_111270_hwee,
Sp_111301z4180, Sp_111350_mqfe, Sp_111360_enex, Sp_111381z4192, Sp_111430_dufz, Sp_111720_dafq, Sp_111790_hcqp, Sp_111841z4220, Sp_111920_ynrj, Sp_112090_cfsi, Sp_112200_ngun, Sp_112880_awsp, Sp_113040_todq, Sp_113071z4292, Sp_113161z4294, Sp_113331z4304, Sp_113350_ioim, Sp_113370_yiaj, Sp_113640_ront, Sp_113940_dhga, Sp_114061z4328, Sp_114180_xnwj, Sp_114251z4334, Sp_114410_qyok, Sp_114440_pipj,
Sp_114820_izqp, Sp_114870_heda, Sp_114910_cded, Sp_114970_osyf, Sp_115320_jnco, Sp_115331z4396, Sp_115350_tuto, Sp_115370_asxf, Sp_115570_xgsy, Sp_115690_rwep, Sp_115750_oigj, Sp_115770_ofhy, Sp_115930_cnno, Sp_115970_uars, Sp_116110_dayf, Sp_116220_huds, Sp_116321z4420, Sp_116340_cwto, Sp_116490_xpdo, Sp_116640_zaxe, Sp_116800_mxdp, Sp_116850_ajsm, Sp_117240_axuq, Sp_117361z4466, Sp_117410_urtc,
Sp_117430_fgtx, Sp_117480_yakg, Sp_117570_tude, Sp_117611z4472, Sp_117711z4480, Sp_117770_xtem, Sp_117961z4488, Sp_118240_drge, Sp_118241z4507, Sp_118300_cczt, Sp_118360_maru, Sp_118690_wpuh, Sp_118760_kgqs, Sp_118790_qfwa, Sp_118880_focy, Sp_119160_kgau, Sp_119600_uxeo, Sp_119690_rgcx, Sp_119810_jwao, Sp_119980_wtgf, Sp_120000_pzue, Sp_120010_jqfr, Sp_120350_rpma, Sp_120440_jeef, Sp_120450_jpwp,
Sp_120790_aqgw, Sp_120860_heaa, Sp_120960_fytt, Sp_121020_pepw, Sp_121040_fwjk, Sp_121300_dukw, Sp_121460_jegf, Sp_121560_akwa, Sp_121570_kyyp, Sp_121740_tgsg, Sp_121970_ayaw, Sp_122010_trdf, Sp_122030_tfpa, Sp_122100_ugkr, Sp_122130_aoow, Sp_122260_uroa, Sp_122370_tatm, Sp_122371z4647, Sp_122480_suzi, Sp_122611z4657, Sp_122720_dazw, Sp_122740_kgtw, Sp_122781z4665, Sp_123110_crpj, Sp_123260_psaq,
Sp_123310_nyzo, Sp_123370_zcss, Sp_123630_qosm, Sp_123750_cgwi, Sp_124200_rigg, Sp_124460_ttwo, Sp_124521z4717, Sp_124530_zaya, Sp_124550_eeto, Sp_124600_suxx, Sp_124810_yoik, Sp_124880_oqto, Sp_125250_itzp, Sp_125350_tjxn, Sp_125460_npsx, Sp_125490_npra, Sp_125510_edeh, Sp_125621z4759, Sp_125630_hyrp, Sp_125920_mtqz, Sp_125931z4772, Sp_126120_xsdm, Sp_126400_qrzh, Sp_126510_qaec, Sp_126690_hopq,
Sp_126691z4811, Sp_126770_qxxj, Sp_126900_eyuq, Sp_127140_amku, Sp_127260_qasz, Sp_127270_wskp, Sp_127320_zaeh, Sp_127570_ajka, Sp_127650_nrid, Sp_127710_djgm, Sp_127791z4862, Sp_127850_qquk, Sp_127930_wgty, Sp_128020_ggsy, Sp_128240_yaix, Sp_128270_mifq, Sp_128310_rakx, Sp_128440_mrxx, Sp_128720_faon, Sp_128990_eikk, Sp_129311z4923, Sp_129380_nkfi, Sp_129400_xstk, Sp_129430_ckye, Sp_129451z4929,
Sp_129780_mqqe, Sp_129870_qnfr, Sp_130000_tetx, Sp_130020_rokd, Sp_130220_kdkt, Sp_130550_akce, Sp_130631z4974, Sp_130900_cgke, Sp_130921z4983, Sp_130950_yqhm, Sp_131590_nhhw, Sp_131610_uzop, Sp_131740_cehg, Sp_131880_ruyo, Sp_132100_jifm, Sp_132131z5039, Sp_132140_esxf, Sp_132250_ugpw, Sp_132500_yakp, Sp_132721z5060, Sp_133230_feit, Sp_133370_zuio, Sp_133550_mfgc, Sp_133590_dphh, Sp_133670_qifg,
Sp_133690_xeiw, Sp_133731z5100, Sp_133840_gctg, Sp_133920_czrh, Sp_133940_qtwx, Sp_134080_qqoi, Sp_134250_ddom, Sp_134620_xqhi, Sp_134860_oztc, Sp_135200_dkwd, Sp_135470_sdxo, Sp_136380_asgk, Sp_136560_zghh, Sp_136590_mzfz, Sp_136610_ckgg, Sp_136660_mruh, Sp_136700_qjet, Sp_136721z5221, Sp_136780_qtdj, Sp_137000_ghzh, Sp_137020_sopa, Sp_137230_jwhm, Sp_137260_rnof, Sp_137370_xjaa, Sp_137500_ijxa,
Sp_137571z5261, Sp_137640_jigi, Sp_137700_zxdt, Sp_137720_ypir, Sp_137730_dtkh, Sp_137770_wpdo, Sp_138020_nmwi, Sp_138030_uijg, Sp_138040_djdx, Sp_138070_fzod, Sp_138230_icjr, Sp_138260_jffc, Sp_138320_oawm, Sp_138370_mcwt, Sp_138390_data, Sp_138480_zwpz, Sp_138570_dtxk, Sp_138601z5303, Sp_138790_aqrp, Sp_138880_uedq, Sp_139121z5321, Sp_139221z5324, Sp_139231z5327, Sp_139460_mfma, Sp_139510_fmcj,
Sp_139630_cwdw, Sp_139860_twrq, Sp_139930_anxo, Sp_140170_aoiu, Sp_140340_njja, Sp_140720_fsxj, Sp_140850_fpsh, Sp_140870_khtw, Sp_140970_pfgh, Sp_141080_afir, Sp_141110_tori, Sp_141300_rhdd, Sp_141481z5454, Sp_141570_frie, Sp_141660_xgmx, Sp_142030_njxs, Sp_142190_roze, Sp_142350_igna, Sp_142420_izwf, Sp_143450_awpy, Sp_143700_gryp, Sp_143781z5551, Sp_143880_siin, Sp_144341z5584, Sp_144350_ajwr,
Sp_144400_anzh, Sp_144450_kkce, Sp_144670_xrwg, Sp_144930_rdxc, Sp_144971z5615, Sp_145110_phwg, Sp_145250_xjdf, Sp_145280_puqy, Sp_145410_nkfd, Sp_145671z5650, Sp_145680_xtns, Sp_146060_hxqp, Sp_146240_sfft, Sp_146301z5686, Sp_146390_roou, Sp_146700_nzjp, Sp_146850_soso, Sp_147050_rjhg, Sp_147120_uqrs, Sp_147290_ogoa, Sp_147321z5740, Sp_147490_xwhf, Sp_147600_myea, Sp_147800_exgr, Sp_148040_qqkw,
Sp_148100_ztwg, Sp_148350_usqg, Sp_148460_rgzo, Sp_148740_kgtp, Sp_148760_dmqx, Sp_148940_zkrh, Sp_148950_tuie, Sp_149000_qqgo, Sp_149050_pugj, Sp_149080_zjue, Sp_149090_ficf, Sp_149160_amhg, Sp_149200_qhek, Sp_149260_rtuj, Sp_149411z5867, Sp_149641z5879, Sp_149741z5886, Sp_149790_kiiq, Sp_150010_ynxn, Sp_150180_ipnh, Sp_150600_jies, Sp_150680_kqch, Sp_150810_jmto, Sp_150961z5934, Sp_151191z5943,
Sp_151341z5953, Sp_151750_dako, Sp_151900_xqch, Sp_151930_cxhe, Sp_152000_dmwu, Sp_152140_uuis, Sp_152340_fyam, Sp_152350_imry, Sp_152720_zmkk, Sp_152810_khsk, Sp_153060_ourr, Sp_153440_kdst, Sp_153450_gmir, Sp_153830_rdqx, Sp_153900_iptn, Sp_153980_strk, Sp_154400_jfuq, Sp_154480_cedf, Sp_154841z6158, Sp_154990_zruk, Sp_155120_grta, Sp_155331z6196, Sp_155510_qgwp, Sp_155770_umou, Sp_155791z6215,
Sp_155860_sged, Sp_155960_dwki, Sp_156300_rakg, Sp_156421z6288, Sp_156720_ungn, Sp_156810_crxn, Sp_157180_xsti, Sp_157201z6326, Sp_157210_rchm, Sp_157301z6333, Sp_157380_mnqa, Sp_157460_exom, Sp_157470_zunn, Sp_157750_ozcw, Sp_158120_mqna, Sp_158150_yjnh, Sp_158440_eusz, Sp_158791z6450, Sp_158811z6465, Sp_159080_hpfh, Sp_159230_ojns, Sp_159481z6537, Sp_159710_jsht, Sp_159950_eyst, Sp_159970_okio,
Sp_160030_noeh, Sp_160260_cegg, Sp_160350_mjtg, Sp_160351z6596, Sp_160621z6617, Sp_160680_ieun, Sp_160741z6626, Sp_160850_pfpg, Sp_161210_qomq, Sp_161310_npun, Sp_161311z6651, Sp_161380_garq, Sp_161400_jjmy, Sp_161450_kufs, Sp_161750_etso, Sp_161761z6672, Sp_161920_nzjh, Sp_162141z6687, Sp_162270_mtiq, Sp_162790_szaz, Sp_162911z6722, Sp_162970_sgzq, Sp_162980_cqrt, Sp_162990_ijzc, Sp_163091z6739,
Sp_163101z6741, Sp_163120_ojwn, Sp_163160_tqci, Sp_163180_onix, Sp_163270_trzc, Sp_163340_tswk, Sp_163480_qfmr, Sp_163630_qfgu, Sp_163730_gruo, Sp_163740_soii, Sp_163771z6781, Sp_163810_izkx, Sp_163811z6809, Sp_163910_imwu, Sp_164080_isud, Sp_164360_jdfo, Sp_164500_nmun, Sp_164560_tfzy, Sp_164610_dect, Sp_164720_xhqk, Sp_164801z7087, Sp_164801z7088, Sp_165061z7148, Sp_165090_pzin, Sp_165300_igti,
Sp_165511z7167, Sp_165520_uynq, Sp_165830_niny, Sp_165981z7230, Sp_166020_iiem, Sp_166040_apix, Sp_166320_mrji, Sp_166550_yjgg, Sp_166950_himc, Sp_166980_dcjy, Sp_167140_hsqd, Sp_167190_cwrk, Sp_167220_qptx, Sp_167420_uijo, Sp_167660_afsd, Sp_167670_gjfd, Sp_168150_xqzq, Sp_168270_dstp, Sp_168480_jwzx, Sp_168560_ygch, Sp_168630_prem, Sp_168631z7399, Sp_168980_dmck, Sp_169100_gdpe, Sp_169640_omut,
Sp_169741z7447, Sp_170020_nuhy, Sp_170160_qdez, Sp_170320_dmqi, Sp_170340_zzrd, Sp_170491z7489, Sp_170500_cqns, Sp_170750_gmpa, Sp_170770_tdhd, Sp_170880_jzno, Sp_170890_uqti, Sp_171120_wdye, Sp_171501z7602, Sp_171510_emye, Sp_171610_umpa, Sp_171651z7628, Sp_171651z7643, Sp_171651z7644, Sp_171670_tfsa, Sp_171710_nehx, Sp_171850_xehe, Sp_171910_inaf, Sp_172010_enaf, Sp_172090_insd, Sp_172230_cydk,
Sp_172650_gazr, Sp_172811z7737, Sp_172860_dqiq, Sp_172880_dewq, Sp_172890_kmpe, Sp_173440_noph, Sp_173561z7789, Sp_173721z7796, Sp_173760_jwjm, Sp_173860_yics, Sp_173970_fcsk, Sp_174000_dmdu, Sp_174021z7839, Sp_174180_rgjc, Sp_174210_ohmh, Sp_174520_mhsh, Sp_174541z7904, Sp_174550_xkie, Sp_174830_eocm, Sp_174900_rzko, Sp_175030_wttu, Sp_175100_qmuw, Sp_175410_reei, Sp_175480_qonh, Sp_175520_eawy,
Sp_175540_ikyg, Sp_175880_eztt, Sp_176041z8003, Sp_176090_wyhf, Sp_176291z8031, Sp_176390_tmhd, Sp_176430_pfek, Sp_176970_tdfq, Sp_177290_sxoh, Sp_177480_jtzs, Sp_177651z8096, Sp_177890_fzjj, Sp_178041z8124, Sp_178180_ryuq, Sp_178340_ghxy, Sp_178400_tjdm, Sp_178660_epgp, Sp_178820_cidp, Sp_179390_gnxx, Sp_179411z8205, Sp_179421z8212, Sp_179580_exoe, Sp_179600_ycph, Sp_179740_xwqu, Sp_179750_gkri,
Sp_179760_dnrq, Sp_179910_mkik, Sp_179990_mwpz, Sp_180170_rpek, Sp_180310_swuk, Sp_180370_juqq, Sp_180560_xwen, Sp_180800_zxmg, Sp_180830_utra, Sp_181150_zuah, Sp_181390_moqi, Sp_181450_mmqo, Sp_181551z8433, Sp_181630_erfd, Sp_181870_wmid, Sp_181910_tohh, Sp_181921z8472, Sp_182020_gxua, Sp_182121z8512, Sp_182140_mqjg, Sp_182290_osru, Sp_182330_xfpg, Sp_182590_yaqo, Sp_182620_smwd, Sp_182890_sfmw,
Sp_182990_efox, Sp_183090_gfmu, Sp_183131z8579, Sp_183131z8595, Sp_183131z8596, Sp_183131z8615, Sp_183131z8616, Sp_183181z8664, Sp_183301z8686, Sp_183530_yzwm, Sp_183710_tody, Sp_183911z8728, Sp_183911z8729, Sp_183930_zory, Sp_184011z8812, Sp_184051z8822, Sp_184720_dcjn, Sp_184760_qdmm, Sp_184790_jfpp, Sp_184880_fxcz, Sp_185040_eogn, Sp_185320_dhph, Sp_185470_cica, Sp_185590_qsdk, Sp_185690_hpnh,
Sp_185760_mddw, Sp_185810_zfgz, Sp_185820_djsh, Sp_186090_ayoi, Sp_186371z9048, Sp_186371z9049, Sp_186431z9061, Sp_186570_rugm, Sp_186941z9094, Sp_187000_adew, Sp_187141z9136, Sp_187160_ffxn, Sp_187260_raqw, Sp_187360_utgo, Sp_187370_zdum, Sp_187400_iziy, Sp_187730_xizi, Sp_187961z9221, Sp_187970_zcjr, Sp_188000_anki, Sp_188051z9242, Sp_188070_kdzo, Sp_188260_xogh, Sp_188571z9275, Sp_188661z9287,
Sp_188791z9325, Sp_188901z9342, Sp_189370_wgct, Sp_189500_shtm, Sp_189530_kzey, Sp_189540_dxix, Sp_189680_hdne, Sp_189991z9555, Sp_190050_zeme, Sp_190130_yqsr, Sp_190270_aezd, Sp_190401z9646, Sp_191001z9697, Sp_191250_sucp, Sp_191540_mdew, Sp_191600_jrhy, Sp_191650_wmqt, Sp_191700_ukrj, Sp_191940_pjte, Sp_191941z9762, Sp_191970_yxkt, Sp_192020_rims, Sp_192431z9802, Sp_192431z9803, Sp_192481z9900,
Sp_192531z9911, Sp_192620_deqm, Sp_192790_huqf, Sp_193010_dxos, Sp_193221z9959, Sp_193680_mpwm, Sp_193830_xmzm, Sp_193980_nfkd, Sp_194200_qomt, Sp_194600_ssqa, Sp_194710_uzqd, Sp_194801z10121, Sp_194950_tuyq, Sp_194991z10161, Sp_195251z10186, Sp_195270_zsgh, Sp_195720_pwrn, Sp_195800_squd, Sp_195840_zrcq, Sp_195850_rayu, Sp_195940_wxuh, Sp_196090_efek, Sp_196421z10363, Sp_196590_pcri, Sp_196710_sppa,
Sp_196780_fijm, Sp_196831z10400, Sp_197260_pupf, Sp_197311z10446, Sp_197611z10582, Sp_197810_urfr, Sp_197880_ytio, Sp_198170_otgw, Sp_198330_ayrg, Sp_198390_xozh, Sp_198550_pdtg, Sp_198571z10678, Sp_198671z10689, Sp_198761z10693, Sp_199040_qkgn, Sp_199041z10727, Sp_199211z10768, Sp_199380_oozk, Sp_199771z10938, Sp_200050_ecwe, Sp_200131z10978, Sp_200280_jrar, Sp_200340_cswg, Sp_200380_thkq, Sp_200710_aukd,
Sp_200741z11028, Sp_201000_gjou, Sp_201190_twpr, Sp_201480_aomj, Sp_201570_nzck, Sp_201671z11115, Sp_201671z11118, Sp_201690_eyer, Sp_201691z11120, Sp_202060_tqmm, Sp_202310_fcai, Sp_202371z11209, Sp_202410_fkpm, Sp_202500_dytg, Sp_202521z11221, Sp_202590_srrs, Sp_202710_khzw, Sp_202760_zisw, Sp_202780_mzjw, Sp_203040_kosu, Sp_203111z11509, Sp_203111z11510, Sp_203111z11513, Sp_203180_aisi, Sp_203210_fudp,
Sp_203671z11603, Sp_203671z11606, Sp_203671z11607, Sp_203811z11628, Sp_203840_xtfr, Sp_203850_kcxa, Sp_204011z11686, Sp_204070_pjkp, Sp_204411z11723, Sp_204421z11736, Sp_204460_atts, Sp_204470_cwxi, Sp_204541z11778, Sp_204740_iyyp, Sp_204780_ikto, Sp_204800_zqqw, Sp_204970_kmar, Sp_205051z11866, Sp_205110_fesc, Sp_205260_uxrn, Sp_205370_hreu, Sp_205430_kiad, Sp_205560_juxo, Sp_205610_gsdr, Sp_206241z12047,
Sp_206540_qpuz, Sp_206581z12073, Sp_206620_godp, Sp_206811z12116, Sp_207410_rwtr, Sp_207580_igzd, Sp_207821z12366, Sp_207821z12386, Sp_208001z12477, Sp_208031z12534, Sp_208061z12719, Sp_208071z12748, Sp_208071z12749, Sp_208071z12750, Sp_208071z12775, Sp_208071z12828, Sp_208071z12829, Sp_208071z12839, Sp_208071z12860, Sp_208071z12861, Sp_208071z12868, Sp_208121z12899, Sp_208181z12995, Sp_208181z13012, Sp_208181z13013,
Sp_208181z13067, Sp_208191z13112, Sp_208191z13133, Sp_208201z13152, Sp_208231z13386, Sp_208241z13463, Sp_208241z13495, Sp_208251z13507, Sp_208251z13552, Sp_208251z13616, Sp_208260_znrf, Sp_208261z13617, Sp_208300_xeyp, Sp_208331z13657, Sp_208381z13786, Sp_208451z14016, Sp_208451z14047, Sp_208451z14054, Sp_208451z14055, Sp_208461z14069, Sp_208491z14163, Sp_208491z14168, Sp_208491z14174, Sp_208491z14175, Sp_208501z14216,
Sp_208510_qazu, Sp_208541z14253, Sp_208551z14285, Sp_208551z14302, Sp_208551z14303, Sp_208581z14440, Sp_208581z14441, Sp_208591z14487, Sp_208591z14498, Sp_208591z14517, Sp_208591z14540, Sp_208591z14553, Sp_208591z14570, Sp_208591z14582, Sp_208611z14609, Sp_208611z14617, Sp_208661z14685, Sp_208671z14690, Sp_208671z14695, Sp_208671z14696, Sp_208691z14747, Sp_208711z14773, Sp_208711z14782, Sp_208721z14788, Sp_208731z14799,
Sp_208731z14800, Sp_208781z14923, Sp_208781z14927, Sp_208781z14984, Sp_208781z14992, Sp_208781z15004, Sp_208781z15052, Sp_208801z15149, Sp_208821z15190, Sp_208871z15310, Sp_208871z15315, Sp_208871z15318, Sp_208871z15336, Sp_208871z15337, Sp_208921z15364, Sp_208951z15442, Sp_208951z15445, Sp_209021z15576, Sp_209021z15587, Sp_209031z15626, Sp_209071z15689, Sp_209101z15756, Sp_209131z15821, Sp_209201z15860, Sp_209210_mthe,
Sp_209211z15864, Sp_209230_dzxj, Sp_209231z15928, Sp_209241z15978, Sp_209241z15979, Sp_209261z16033, Sp_209261z16044, Sp_209271z16089, Sp_209351z16180, Sp_209361z16213, Sp_209380_zysm, Sp_209460_isod, Sp_209471z16249, Sp_209531z16271, Sp_209531z16272, Sp_209551z16296, Sp_209560_quez, Sp_209591z16350, Sp_209601z16359, Sp_209601z16367, Sp_209611z16379, Sp_209621z16392, Sp_209631z16440, Sp_209680_iser, Sp_209691z16471,
Sp_209721z16493, Sp_209761z16541, Sp_209781z16562, Sp_209811z16588, Sp_209871z16647, Sp_209881z16658, Sp_209921z16667, Sp_209971z16720, Sp_209981z16731, Sp_210001z16745, Sp_210011z16773, Sp_210211z16829, Sp_210281z16905, Sp_210291z16920, Sp_210291z16921, Sp_210351z16978, Sp_210361z16999, Sp_210431z17061, Sp_210521z17131, Sp_210561z17153, Sp_210571z17157, Sp_210691z17252, Sp_210710_jxjw, Sp_211490_mhhr, Sp_211880_zoex,
Sp_212141z17842, Sp_212201z17873, Sp_212360_djhk, Sp_212361z17938, Sp_212460_yudp, Sp_212551z17989, Sp_212590_dksr, Sp_212760_ncof, Sp_212880_jtou, Sp_213241z18110, Sp_213350_pdtk, Sp_213411z18124, Sp_213440_teir, Sp_213951z18235, Sp_214361z18355, Sp_214391z18365, Sp_214520_nwtw, Sp_214780_pcju, Sp_214931z18457, Sp_215190_xoiy, Sp_215191z18485, Sp_215790_kquu, Sp_215811z18550, Sp_215831z18553, Sp_216100_jfdz,
Sp_216571z18610, Sp_216780_rugi, Sp_216870_rwrc, Sp_216990_eqpi

Regulon: Sp_098320_pddo targets
